Protein glycosylation in Geodermatophilus poikilotrophus

Class: Protein modification. Proteins placed by automatic annotation (unreviewed entries).

Other members. Genes: SAMN04488546_2462 (A0A1I0EN05)
